DNA replication in Brucella abortus 2308

Class: Genetic information processing. Proteins placed by automatic annotation (unreviewed entries).

Member: ribonucleoside-diphosphate reductase (EC 1.17.4.1). Genes: nrdE (BAB2_0889, Q2YJZ3), nrdF (BAB2_0888, Q2YJZ4)
  a 2'-deoxyribonucleoside 5'-diphosphate + [thioredoxin]-disulfide + H2O = a ribonucleoside 5'-diphosphate + [thioredoxin]-dithiol [RHEA:23252]
